Gluconeogenesis in Paenilisteria weihenstephanensis

Class: Carbohydrate biosynthesis. Proteins placed by automatic annotation (unreviewed entries).

Member: fructose-bisphosphatase (EC 3.1.3.11). Genes: fbp (UE46_04680, A0A1S7FSL6)
  beta-D-fructose 1,6-bisphosphate + H2O = beta-D-fructose 6-phosphate + phosphate [RHEA:11064]
Member: glucose-6-phosphate isomerase (EC 5.3.1.9). Genes: pgi (UE46_02965, A0A1S7FRN8)
  alpha-D-glucose 6-phosphate = beta-D-fructose 6-phosphate [RHEA:11816]
Member: triose-phosphate isomerase (EC 5.3.1.1). Genes: tpiA (UE46_03255, A0A1S7FRZ5)
  D-glyceraldehyde 3-phosphate = dihydroxyacetone phosphate [RHEA:18585]
Member: L-serine ammonia-lyase (EC 4.3.1.17). Genes: UE46_07545 (A0A1S7FTX4)
  L-serine = pyruvate + NH4(+) [RHEA:19169]
